Cofactor biosyntheses

Organism: Chara braunii
Source: Plant Reactome R-CBA-2867929

Inferred computationally, by protein orthology, from the curated rice pathway; names of forms and residue numbers follow that pathway's proteins.

Part of: Metabolism and regulation
Child pathways:
- Ascorbate biosynthesis
- Biotin biosynthesis II
- Chlorophyll a biosynthesis I
- Chlorophyll a biosynthesis II
- Chlorophyll cycle
- Flavin biosynthesis
- Folate polyglutamylation I
- Folate polyglutamylation II
- Gamma-glutamyl cycle
- Glutathione biosynthesis
- Glutathione redox reactions I
- Glutathione redox reactions II
- Methylerythritol phosphate pathway
- NAD biosynthesis I (from aspartate)
- Pantothenate and coenzyme A biosynthesis III
- Pantothenate biosynthesis I
- Pantothenate biosynthesis II
- Pantothenate biosynthesis III
- Phylloquinone biosynthesis
- Pyridoxal 5'-phosphate biosynthesis
- Pyridoxal 5'-phosphate salvage pathway
- Pyridoxamine anabolism
- Tetrahydrofolate biosynthesis I
- Tetrahydrofolate biosynthesis II
- Tetrapyrrole biosynthesis I
- Thiamine biosynthesis
- Vitamin E biosynthesis

Members (sub-pathways included) (55): CBR_g11924, CBR_g12736, CBR_g15993, CBR_g18739, CBR_g19728, CBR_g20272, CBR_g20310, CBR_g20372, CBR_g21301, CBR_g214, CBR_g21746, CBR_g22254, CBR_g22270, CBR_g22976, CBR_g26392, CBR_g27895, CBR_g28039, CBR_g28830, CBR_g29269, CBR_g30116, CBR_g30689, CBR_g30917, CBR_g32224, CBR_g34489, CBR_g34727, CBR_g3524, CBR_g3582, CBR_g36558, CBR_g36866, CBR_g38410, CBR_g3932, CBR_g3995, CBR_g4022, CBR_g40708, CBR_g41133, CBR_g41628, CBR_g41657, CBR_g41676, CBR_g41741, CBR_g44345, CBR_g45417, CBR_g48422, CBR_g48425, CBR_g49915, CBR_g51121, CBR_g51471, CBR_g52178, CBR_g54204, CBR_g54828, CBR_g61480, CBR_g66757, CBR_g66806, CBR_g8495, CBR_g871, CBR_g8908